Styrene degradation - Staphylococcus condimenti
KEGG pathway scv00643
Organism: Staphylococcus condimenti (Prokaryotes > Bacteria > Bacilli > Staphylococcus)
Genes are placed on KEGG's reference pathway by orthology. The organism may not use every step.
Class: Metabolism > Xenobiotics biodegradation and metabolism

## Reactions
Lactoyl-CoA => (S)-Lactate. Lactoyl-CoA + Acetate <=> (S)-Lactate + Acetyl-CoA (R05508, EC 2.8.3.1). Catalysed by propionate CoA-transferase: A4G25_08195.
3-Vinylcatechol => 2-Hydroxy-6-oxoocta-2,4,7-trienoate. 3-Vinylcatechol + Oxygen <=> 2-Hydroxy-6-oxoocta-2,4,7-trienoate (R05404, EC 1.13.11.2). Catalysed by catechol 2,3-dioxygenase: A4G25_03360.
